Gluconeogenesis in Halococcus hamelinensis 100A6

Class: Carbohydrate biosynthesis. Proteins placed by automatic annotation (unreviewed entries).

Member: pyruvate, water dikinase (EC 2.7.9.2). Genes: C447_14951 (M0LT13)
  pyruvate + ATP + H2O = phosphoenolpyruvate + AMP + phosphate + 2 H(+) [RHEA:11364]
Member: glucose-6-phosphate isomerase (EC 5.3.1.9). Genes: pgi (C447_04181, M0M5L0)
  alpha-D-glucose 6-phosphate = beta-D-fructose 6-phosphate [RHEA:11816]
Member: triose-phosphate isomerase (EC 5.3.1.1). Genes: tpiA (C447_06913, M0M085)
  D-glyceraldehyde 3-phosphate = dihydroxyacetone phosphate [RHEA:18585]
